Organism: Homo sapiens

Predicted complexes listed under this subunit:
- ZMYM3, [this subunit] [hu.MAP]
- ZMYM4, ZSCAN5A, [this subunit] [hu.MAP2]
- IPO8, ZNF7, ZFP1, ZSCAN5A, ZNF696, [this subunit], ZNF629 [hu.MAP2]

Subunit: ZMYM2